L-lysine biosynthesis via DAP pathway in Mucilaginibacter ginsenosidivorans

Class: Amino-acid biosynthesis. Proteins placed by automatic annotation (unreviewed entries).

Sub-pathway: (S)-tetrahydrodipicolinate from L-aspartate
Step 1 of 4: aspartate kinase (EC 2.7.2.4). Genes: FRZ54_16360 (A0A5B8V0C6), FRZ54_19250 (A0A5B8V0P7)
  L-aspartate + ATP = 4-phospho-L-aspartate + ADP [RHEA:23776]
Step 1 of 4: aspartate kinase (EC 2.7.2.4); homoserine dehydrogenase (EC 1.1.1.3). Genes: thrA (FRZ54_04075, A0A5B8USV6)
  L-aspartate + ATP = 4-phospho-L-aspartate + ADP [RHEA:23776]
  L-homoserine + NADP(+) = L-aspartate 4-semialdehyde + NADPH + H(+) [RHEA:15761]
  L-homoserine + NAD(+) = L-aspartate 4-semialdehyde + NADH + H(+) [RHEA:15757]
Step 2 of 4: aspartate-semialdehyde dehydrogenase (EC 1.2.1.11). Genes: asd (FRZ54_09025, A0A5B8UWP0)
  L-aspartate 4-semialdehyde + phosphate + NADP(+) = 4-phospho-L-aspartate + NADPH + H(+) [RHEA:24284]
Step 3 of 4: 4-hydroxy-tetrahydrodipicolinate synthase (EC 4.3.3.7). Genes: dapA (FRZ54_11095, A0A5B8UW16)
  L-aspartate 4-semialdehyde + pyruvate = (2S,4S)-4-hydroxy-2,3,4,5-tetrahydrodipicolinate + H2O + H(+) [RHEA:34171]
Step 4 of 4: 4-hydroxy-tetrahydrodipicolinate reductase (EC 1.17.1.8). Genes: dapB (FRZ54_10030, A0A5B8UUU2)
  (S)-2,3,4,5-tetrahydrodipicolinate + NADP(+) + H2O = (2S,4S)-4-hydroxy-2,3,4,5-tetrahydrodipicolinate + NADPH + H(+) [RHEA:35331]
  (S)-2,3,4,5-tetrahydrodipicolinate + NAD(+) + H2O = (2S,4S)-4-hydroxy-2,3,4,5-tetrahydrodipicolinate + NADH + H(+) [RHEA:35323]

Sub-pathway: DL-2,6-diaminopimelate from LL-2,6-diaminopimelate
Step 1 of 1: diaminopimelate epimerase (EC 5.1.1.7). Genes: dapF (FRZ54_03985, A0A5B8URS6)
  (2S,6S)-2,6-diaminopimelate = meso-2,6-diaminopimelate [RHEA:15393]

Sub-pathway: L-lysine from DL-2,6-diaminopimelate
Step 1 of 1: diaminopimelate decarboxylase (EC 4.1.1.20). Genes: lysA (FRZ54_19240, A0A5B8V1B8)
  meso-2,6-diaminopimelate + H(+) = L-lysine + CO2 [RHEA:15101]
